MapMan bin: Cell cycle organisation > mitosis and meiosis > sister chromatid separation > meiosis II spindle orientation
Species: Zoysia japonica ssp. nagirizaki
Database: MapMan bin assignment (PLAZA 5.0)
Identifier: 13.3.4.6
Parent bin: Cell cycle organisation > mitosis and meiosis > sister chromatid separation
Child terms with annotated genes: Cell cycle organisation > mitosis and meiosis > sister chromatid separation > meiosis II spindle orientation > regulatory protein (JASON) (1)

Cell cycle organisation > mitosis and meiosis > sister chromatid separation > meiosis II spindle orientation > regulatory protein (JASON) (1):
Zjn_sc00045.1.g03340.1.am.mkhc
